Urea cycle in Anopheles minimus

Class: Nitrogen metabolism. Proteins placed by automatic annotation (unreviewed entries).

Sub-pathway: (N(omega)-L-arginino)succinate from L-aspartate and L-citrulline
Step 1 of 1: argininosuccinate synthase (EC 6.3.4.5). Genes: AMIN003722 (A0A182W065)
  L-citrulline + L-aspartate + ATP = 2-(N(omega)-L-arginino)succinate + AMP + diphosphate + H(+) [RHEA:10932]

Sub-pathway: L-ornithine and urea from L-arginine
Step 1 of 1: arginase (EC 3.5.3.1). Genes: AMIN001427 (A0A182VTN4)
  L-arginine + H2O = urea + L-ornithine [RHEA:20569]
